# 14 > 7 > 3 > 5

Organism: Solanum tuberosum
Source: MapMan bin assignment (Mercator4 v7, UniTato)

Genes assigned to this bin (1):
- Soltu.DM.04G007740

Identifier: 14.7.3.5
Parent bin: RNA biosynthesis > organellar gene expression machinery > DNA-binding transcriptional regulation
